RNA processing > pre-mRNA splicing > spliceosome-associated non-snRNP factor activities > splicing factor (RSZ32/33)
Vanilla planifolia, MapMan bin assignment (PLAZA 5.0)

Identifier: 16.2.6.5
Parent bin: RNA processing > pre-mRNA splicing > spliceosome-associated non-snRNP factor activities

Genes assigned to this bin (1):
- HPP92_019806
